ADP-L-glycero-beta-D-manno-heptose biosynthesis in Bordetella genomosp. 9

Class: Nucleotide-sugar biosynthesis. Proteins placed by automatic annotation (unreviewed entries).

Sub-pathway: ADP-L-glycero-beta-D-manno-heptose from D-glycero-beta-D-manno-heptose 7-phosphate
Step 4 of 4: ADP-glyceromanno-heptose 6-epimerase (EC 5.1.3.20). Genes: hldD (CAL13_06935, A0A1W6YXZ6), hldD (CAL26_18590, A0A261R3L0)
  ADP-D-glycero-beta-D-manno-heptose = ADP-L-glycero-beta-D-manno-heptose [RHEA:17577]
